Organism: Phaeobacter gallaeciensis. Proteins placed by automatic annotation (unreviewed entries).

Sub-pathway: L-kynurenine from L-tryptophan
Step 1 of 2: tryptophan 2,3-dioxygenase (EC 1.13.11.11). Genes: kynA (JL2886_03554, A0A1B0ZW00)
  L-tryptophan + O2 = N-formyl-L-kynurenine [RHEA:24536]

Pathway: L-tryptophan degradation via kynurenine pathway (amino-acid degradation) in Phaeobacter gallaeciensis.
